A KEGG organism pathway
Organism: Leopardus geoffroyi (Geoffroy's cat) (Eukaryotes > Animals > Mammals > Carnivora)
Genes are placed on KEGG's reference pathway by orthology. The organism may not use every step.

Reactions:
  cis-4-Hydroxy-D-proline => 1-Pyrroline-4-hydroxy-2-carboxylate. cis-4-Hydroxy-D-proline + Oxygen <=> 1-Pyrroline-4-hydroxy-2-carboxylate + Hydrogen peroxide (R04221, EC 1.4.3.3). Catalysed by D-amino-acid oxidase: DAO (123587653).
  D-Ornithine => 5-Amino-2-oxopentanoic acid. D-Ornithine + H2O + Oxygen <=> 5-Amino-2-oxopentanoic acid + Ammonia + Hydrogen peroxide (R02457, EC 1.4.3.3). Catalysed by D-amino-acid oxidase: DAO.
  D-Arginine => 5-Guanidino-2-oxopentanoate. D-Arginine + H2O + Oxygen <=> 5-Guanidino-2-oxopentanoate + Ammonia + Hydrogen peroxide (R02923, EC 1.4.3.3). Catalysed by D-amino-acid oxidase: DAO.
  D-Aspartate => Oxaloacetate. D-Aspartate + H2O + Oxygen <=> Oxaloacetate + Ammonia + Hydrogen peroxide (R00359, EC 1.4.3.1). Catalysed by D-aspartate oxidase: DDO (123608854).
  D-Glutamine => D-Glutamate. D-Glutamine + H2O <=> D-Glutamate + Ammonia (R01579, EC 3.5.1.2). Catalysed by glutaminase: GLS2 (123590318), GLS (123599231).
  D-Glutamate => 5-Oxo-D-proline. D-Glutamate <=> 5-Oxo-D-proline + H2O (R01583, EC 4.2.1.48). Catalysed by D-glutamate cyclase: DGLUCY (123583749).
  L-Serine <=> D-Serine (R00589, EC 5.1.1.18). Catalysed by serine racemase: SRR (123604394).
  D-Proline => 1-Pyrroline-2-carboxylate. D-Proline + Oxygen <=> 1-Pyrroline-2-carboxylate + Hydrogen peroxide (R02894, EC 1.4.3.3). Catalysed by D-amino-acid oxidase: DAO.

Name of this pathway: D-Amino acid metabolism - Leopardus geoffroyi (Geoffroy's cat)
KEGG pathway lgf00470
Class: Metabolism > Metabolism of other amino acids
